GDP-alpha-D-mannose biosynthesis in Orbilia oligospora ATCC 24927

Class: Nucleotide-sugar biosynthesis. Proteins placed by automatic annotation (unreviewed entries).

Sub-pathway: alpha-D-mannose 1-phosphate from D-fructose 6-phosphate
Step 1 of 2: mannose-6-phosphate isomerase (EC 5.3.1.8). Genes: AOL_s00006g15 (G1WZG4)
  D-mannose 6-phosphate = D-fructose 6-phosphate [RHEA:12356]
Step 2 of 2: phosphomannomutase (EC 5.4.2.8). Genes: AOL_s00076g35 (G1X8S8)
  alpha-D-mannose 1-phosphate = D-mannose 6-phosphate [RHEA:11140]

Sub-pathway: GDP-alpha-D-mannose from alpha-D-mannose 1-phosphate (GTP route)
Step 1 of 1: mannose-1-phosphate guanylyltransferase (EC 2.7.7.13). Genes: AOL_s00078g50 (G1XAV3)
  alpha-D-mannose 1-phosphate + GTP + H(+) = GDP-alpha-D-mannose + diphosphate [RHEA:15229]
